Valine, leucine and isoleucine degradation in Eubacterium aggregans SR12
Subsystem of EMBL GEMs Eubacterium aggregans SR12, a genome-scale metabolic model of Eubacterium aggregans SR12. It holds 4 reactions and 2 genes.
The model file names no subsystems; reactions are grouped by the subsystem or pathway that their identifiers have in BiGG, VMH, KEGG or MetaCyc, so a group may be only a fragment of its pathway.

- H2O + Trans-2-Methylbut-2-enoyl-CoA <-> (S)-3-Hydroxy-2-methylbutyryl-CoA in the cytosol. 2 Methylprop 2 enoyl CoA  2 Methylbut 2 enoyl CoA (EC 4.2.1.17), encoded by WP_090306409.1.
- NAD+ + (S)-3-Hydroxy-2-methylbutyryl-CoA <-> H+ + NADH + 2-Methyl-3-acetoacetyl-CoA in the cytosol. 3 hydroxyacyl CoA dehydrogenase  2 Methylacetoacetyl CoA (EC 1.1.1.35), no gene assigned.
- CoA + 2-Methyl-3-acetoacetyl-CoA -> Acetyl-CoA + Propanoyl-CoA in the cytosol. 2-Methylacetyl-CoA thiolase (EC 2.3.1.9), encoded by WP_090306406.1.
- (S)-3-Methyl-2-oxopentanoate + CoA + NAD+ -> CO2 + NADH + 2-Methylbutanoyl-CoA in the cytosol. 2-oxoisovalerate dehydrogenase (acylating; 3-methyl-2-oxopentanoate) (EC 1.2.1.25), no gene assigned.